# Nitrogen metabolism - Ralstonia solanacearum PSI07
KEGG pathway rsl00910
Organism: Ralstonia solanacearum PSI07 (Prokaryotes > Bacteria > Betaproteobacteria > Ralstonia)
Derived from the reference map by orthology, which does not show that the pathway is active here.
Class: Metabolism > Energy metabolism

The biological process of the nitrogen cycle is a complex interplay among different microorganisms catalyzing different reactions, where nitrogen is found in various oxidation states ranging from +5 in nitrate to -3 in ammonia. The core nitrogen cycle involves four reduction pathways and two oxidation pathways. Nitrogen fixation is the process of reducing atmospheric molecular nitrogen to ammonia, a biologically useful reduced form incorporated into amino acids and other vital compounds. The ability of fixing atmospheric nitrogen by the nitrogenase enzyme complex is present in restricted prokaryotes (diazotrophs). The other reduction pathways are assimilatory nitrate reduction and dissimilatory nitrate reduction both for conversion to ammonia, and denitrification. Denitrification is a respiration in which nitrate or nitrite is reduced as a terminal electron acceptor under low oxygen or anoxic conditions, producing gaseous nitrogen compounds (N2, NO and N2O) to the atmosphere. The two oxidation pathways are nitrification and anaerobic ammonium oxidation (anammox). Nitrification is the oxidation of ammonia (NH3) with oxygen into nitrite followed by the oxidation of nitrite into nitrate. The first step is performed by ammonia-oxidizing microorganisms (e.g., Nitrosomonas and Nitrosococcus) and the second step by nitrite-oxidizing microorganisms (e.g., Nitrobacter). Anammox is a biochemical process of oxidizing ammonium (NH4+) into dinitrogen gas (N2) using nitrite as an electron acceptor. It occurs in the anammoxosome, a membrane bound compartment inside the cytoplasm, of anammox bacteria (e.g., Planctomycetes).

## Dissimilatory nitrate reduction, nitrate => ammonia (module M00530, complete in this genome)
1. Nitrate => Nitrite. Nitrite + Acceptor + H2O <=> Nitrate + Reduced acceptor (R00798, EC 1.7.99.-). Catalysed by nitrate reductase / nitrite oxidoreductase, alpha subunit: narG (RPSI07_mp1508); nitrate reductase / nitrite oxidoreductase, beta subunit: narH (RPSI07_mp1507); assimilatory nitrate reductase catalytic subunit: napA (RPSI07_mp1245); nitrate reductase gamma subunit: narI (RPSI07_mp1505). Alternatively: Nitrate + Hydroquinone <=> Nitrite + Quinone + H2O (R09497, EC 1.7.5.1). Catalysed by nitrate reductase / nitrite oxidoreductase, alpha subunit: narG; nitrate reductase / nitrite oxidoreductase, beta subunit: narH; nitrate reductase gamma subunit: narI.
2. Nitrite => Ammonia. Ammonia + 3 NAD+ + 2 H2O <=> Nitrite + 3 NADH + 3 H+ (R00787, EC 1.7.1.15, 1.7.1.4). Catalysed by nitrite reductase (NADH) large subunit: nirB (RPSI07_mp1248); nitrite reductase (NADH) small subunit: nirD (RPSI07_mp1247); nitrite reductase [NAD(P)H] large subunit: RPSI07_mp1246.

## Denitrification, nitrate => nitrogen (module M00529, partly present)
1. Nitrate <=> Nitrite. Reaction R00798 (narG, narH, napA, narI), as in step 1 of module M00530.
2. Nitrite => Nitric oxide. Nitric oxide + H2O + Ferricytochrome c <=> Nitrite + Ferrocytochrome c + H+ (R00783, EC 1.7.2.1). Catalysed by nitrite reductase (NO-forming): aniA (RPSI07_3198). Alternatively: Nitric oxide + H2O + Oxidized azurin <=> Nitrite + Reduced azurin + H+ (R00785, EC 1.7.2.1). Catalysed by nitrite reductase (NO-forming): aniA.
3. Nitric oxide => Nitrous oxide. 2 Nitric oxide + 2 Ferrocytochrome c + 2 H+ <=> Nitrous oxide + 2 Ferricytochrome c + H2O (R00294, EC 1.7.2.5). Catalysed by nitric oxide reductase subunit B: norB (RPSI07_3196).
4. Nitrous oxide => Nitrogen. Reaction R02804. No gene is listed for this step.

## Further reactions
Nitrite => Ammonia. Ammonia + 3 NADP+ + 2 H2O <=> Nitrite + 3 NADPH + 3 H+ (R00789, EC 1.7.1.4). Catalysed by nitrite reductase [NAD(P)H] large subunit: RPSI07_mp1246.
Ammonia => L-Glutamine. ATP + L-Glutamate + Ammonia <=> ADP + Orthophosphate + L-Glutamine (R00253, EC 6.3.1.2). Catalysed by glutamine synthetase: glnA (RPSI07_mp0835).
L-Glutamate <=> Ammonia. L-Glutamate + NAD+ + H2O <=> 2-Oxoglutarate + Ammonia + NADH + H+ (R00243, EC 1.4.1.2, 1.4.1.3). Catalysed by glutamate dehydrogenase (NAD(P)+): gdhA (RPSI07_2888); glutamate dehydrogenase: RPSI07_2292.
L-Glutamate <=> Ammonia. L-Glutamate + NADP+ + H2O <=> 2-Oxoglutarate + Ammonia + NADPH + H+ (R00248, EC 1.4.1.13, 1.4.1.3). Catalysed by glutamate dehydrogenase (NAD(P)+): gdhA; glutamate synthase (NADPH) large chain: gltB (RPSI07_0533); glutamate synthase (NADPH) small chain: gltD (RPSI07_0534).
L-Glutamine => L-Glutamate. 2 L-Glutamate + NADP+ <=> L-Glutamine + 2-Oxoglutarate + NADPH + H+ (R00114, EC 1.4.1.13). Catalysed by glutamate synthase (NADPH) large chain: gltB; glutamate synthase (NADPH) small chain: gltD.
CO2 => HCO3-. HCO3- + H+ <=> CO2 + H2O (R10092, EC 4.2.1.1). Catalysed by carbonic anhydrase: can (RPSI07_mp0079), can (RPSI07_3137).
HCO3- + Cyanate => Carbamate. Cyanate + H+ + HCO3- <=> CO2 + Carbamate (R03546, EC 4.2.1.104). Catalysed by cyanate lyase: cynS (RPSI07_mp1737), cynS (RPSI07_1245).
2-Nitropropane => Nitrite. Ethylnitronate + Oxygen + Reduced FMN <=> Acetaldehyde + Nitrite + FMN + H2O (R00025, EC 1.13.12.16). Catalysed by nitronate monooxygenase: RPSI07_mp0291, RPSI07_mp0288, conserved protein of unknown function (RPSI07_3159), RPSI07_3269.
Nitrile => Ammonia. Nitrile + 2 H2O <=> Carboxylate + Ammonia (R00540, EC 3.5.5.1). Catalysed by nitrilase: nit (RPSI07_mp0987).

## Other genes on the map
narK (RPSI07_mp1510): nitrite extrusion protein (MFS family) [K02575]
RPSI07_mp1511: Putative nitrite/nitrate transporter transmembrane protein [K02575]
nitrate transporter (RPSI07_mp1249): Major facilitator superfamily MFS_1 [K02575]
nasF (RPSI07_3027): Nitrate ABC transporter, periplasmic component [K15576]
nasE (RPSI07_3028): nitrate ABC transporter [K15577]
nasD (RPSI07_3029): nitrate ABC transporter, ATP-binding component [K15578; EC 7.3.2.4]

## Modules complete in this genome
Dissimilatory nitrate reduction, nitrate => ammonia (M00530)
